Organism: Hirsutella minnesotensis 3608. Proteins placed by automatic annotation (unreviewed entries).

Other members. Genes: HIM_09447 (A0A0F7ZSD0), HIM_08517 (A0A0F7ZY91)

Pathway: glycerol degradation via glycerol kinase pathway (polyol metabolism) in Hirsutella minnesotensis 3608.
